L-tryptophan biosynthesis in Arthrobacter alpinus

Class: Amino-acid biosynthesis. Proteins placed by automatic annotation (unreviewed entries).

Sub-pathway: L-tryptophan from chorismate
Step 1 of 5: anthranilate synthase (EC 4.1.3.27). Genes: trpE (AOC05_05550, A0A0M4QLX2)
  chorismate + L-glutamine = anthranilate + pyruvate + L-glutamate + H(+) [RHEA:21732]
Step 2 of 5: anthranilate phosphoribosyltransferase (EC 2.4.2.18). Genes: trpD (AOC05_07190, A0A0M3UG55)
  N-(5-phospho-beta-D-ribosyl)anthranilate + diphosphate = 5-phospho-alpha-D-ribose 1-diphosphate + anthranilate [RHEA:11768]
Step 3 of 5: phosphoribosylanthranilate isomerase (EC 5.3.1.24). Genes: trpF (AOC05_12350, A0A0M4RF53)
  N-(5-phospho-beta-D-ribosyl)anthranilate = 1-(2-carboxyphenylamino)-1-deoxy-D-ribulose 5-phosphate [RHEA:21540]
Step 4 of 5: indole-3-glycerol-phosphate synthase (EC 4.1.1.48). Genes: trpC (AOC05_05565, A0A0M3UFU1)
  1-(2-carboxyphenylamino)-1-deoxy-D-ribulose 5-phosphate + H(+) = (1S,2R)-1-C-(indol-3-yl)glycerol 3-phosphate + CO2 + H2O [RHEA:23476]
Step 5 of 5: tryptophan synthase (EC 4.2.1.20). Genes: trpA (AOC05_05575, A0A0M4RNN6), trpB (AOC05_05570, A0A0M5M3X9)
  (1S,2R)-1-C-(indol-3-yl)glycerol 3-phosphate + L-serine = D-glyceraldehyde 3-phosphate + L-tryptophan + H2O [RHEA:10532]
